RNA biosynthesis > RNA polymerase III-dependent transcription > TFIIIf transcription factor heterodimer > small subunit NRPC15
Marchantia polymorpha, MapMan bin assignment (MapMan store resource 538)

Identifier: 15.4.6.1
Parent bin: RNA biosynthesis > RNA polymerase III-dependent transcription > TFIIIf transcription factor heterodimer

Genes assigned to this bin (1):
- mapoly0113s0019
